Csnk2b
Organism: Rattus norvegicus (translated from human by orthology)
Evidence: text mining, prediction, high-throughput screens or automatic expansion of pathway diagrams; not curated as such by hand
Identifier: P67874
Protein name: Casein kinase II subunit beta

Text-mined or predicted regulation:
- Transcription factors without a cited paper, each regulates transcription of Csnk2b: A0A8I6AE94, A6IQQ6 [ReMap, DoRothEA confidence D]; A6HTZ6, A6JIQ4, A6JL60, Bclaf1, E2f4, Fosl1, Gtf2b, Nrf1, Sin3a, Spi1, Taf1, Zbtb7a [ENCODE-proximal]; Hnf4a, Zfp263 [PAZAR, DoRothEA confidence D]; Six5 [ENCODE-proximal, ReMap, DoRothEA confidence D]
- Phosphorylation at Ser209 by Csnk2b [RLIMS-P; PMID 7578274]; A6JJR8 [KEA; PMID 17570479]